EMBL GEMs Haloglycomyces albus DSM 45210: Arginine and proline metabolism
Organism: Haloglycomyces albus DSM 45210
24 reactions and 24 genes.
The model file names no subsystems; reactions are grouped by the subsystem or pathway that their identifiers have in BiGG, VMH, KEGG or MetaCyc, so a group may be only a fragment of its pathway.

1. Acetylornithine deacetylase, EC 3.5.1.16
   N2-Acetyl-L-ornithine + H2O => Acetate + Ornithine  (cytosol)
   Genes: WP_025274755.1

2. Ornithine carbamoyltransferase, EC 2.1.3.3
   Carbamoyl phosphate + Ornithine <=> L-Citrulline + H+ + Phosphate  (cytosol)
   Genes: WP_025274362.1

3. Argininosuccinate synthase, EC 6.3.4.5
   L-Aspartate + ATP + L-Citrulline => AMP + N(omega)-(L-Arginino)succinate + H+ + Diphosphate  (cytosol)
   Genes: WP_025274364.1

4. Argininosuccinate lyase, EC 4.3.2.1
   N(omega)-(L-Arginino)succinate <=> L-Arginine + Fumarate  (cytosol)
   Genes: WP_025274365.1

5. Ornithine cyclodeaminase, EC 4.3.1.12
   Ornithine => Ammonium + L-Proline  (cytosol)
   Genes: WP_029767519.1

6. Proline dehydrogenase, EC 1.5.99.8
   FAD + L-Proline => 1-Pyrroline-5-carboxylate + FADH2 + H+  (cytosol)
   Genes: WP_025273367.1

7. 1-pyrroline-5-carboxylate dehydrogenase, EC 1.5.1.12
   1-Pyrroline-5-carboxylate + 2 H2O + NAD+ => L-Glutamate + H+ + NADH  (cytosol)
   Genes: WP_025272583.1

8. N-acetylglutamate synthase, EC 2.3.1.1
   Acetyl-CoA + L-Glutamate => N-Acetyl-L-glutamate + CoA + H+  (cytosol)
   Genes: WP_025274359.1

9. Acetylglutamate kinase, EC 2.7.2.8
   N-Acetyl-L-glutamate + ATP => N-Acetyl-L-glutamyl 5-phosphate + ADP  (cytosol)
   Genes: WP_025274360.1

10. N-acetyl-g-glutamyl-phosphate reductase, EC 1.2.1.38
   N-Acetyl-L-glutamate 5-semialdehyde + NADP+ + Phosphate <=> N-Acetyl-L-glutamyl 5-phosphate + H+ + NADPH  (cytosol)
   Genes: WP_025274358.1

11. Acetylornithine transaminase, EC 2.6.1.11
   N2-Acetyl-L-ornithine + 2-Oxoglutarate <=> N-Acetyl-L-glutamate 5-semialdehyde + L-Glutamate  (cytosol)
   Genes: WP_025274361.1

12. N-acetylornithine deacetylase
   N-Acetyl-L-glutamate 5-semialdehyde + H2O => Acetate + L-Glutamate 5-semialdehyde  (cytosol)
   Genes: WP_025274755.1

13. L-glutamate 5-semialdehyde dehydratase (spontaneous)
   L-Glutamate 5-semialdehyde => 1-Pyrroline-5-carboxylate + H+ + H2O  (cytosol)
   Genes: none (spontaneous)

14. Pyrroline-5-carboxylate reductase, EC 1.5.1.2
   1-Pyrroline-5-carboxylate + 2 H+ + NADPH => NADP+ + L-Proline  (cytosol)
   Genes: WP_025273441.1

15. Adenosylmethionine decarboxylase, EC 4.1.1.50
   S-Adenosyl-L-methionine + H+ => S-Adenosylmethioninamine + CO2  (cytosol)

16. Spermidine synthase, EC 2.5.1.16
   S-Adenosylmethioninamine + Putrescine => 5-Methylthioadenosine + H+ + Spermidine  (cytosol)
   Genes: WP_025273944.1

17. Methylthioadenosine nucleosidase, EC 3.2.2.9
   5-Methylthioadenosine + H2O => 5-Methylthio-D-ribose + Adenine  (cytosol)
   Genes: WP_025273603.1

18. Aminopeptidase (pro-gly)
   H2O + L-Prolinylglycine => Glycine + L-Proline  (cytosol)
   Genes: WP_025274973.1

19. Carbamoyl-phosphate synthase (glutamine-hydrolysing), EC 6.3.5.5
   2 ATP + L-Glutamine + H2O + Bicarbonate => 2 ADP + Carbamoyl phosphate + L-Glutamate + 2 H+ + Phosphate  (cytosol)
   Genes: WP_025274769.1 or WP_025274770.1

20. Putrescine Transaminase, EC 2.6.1.82
   2-Oxoglutarate + Putrescine => 4-Aminobutanal + L-Glutamate  (cytosol)
   Genes: WP_025272511.1

21. Aminobutyraldehyde dehydrogenase, EC 1.2.1.3
   4-Aminobutanal + H2O + NAD+ => 4-Aminobutanoate + 2 H+ + NADH  (cytosol)
   Genes: WP_025274016.1 or WP_029767560.1

22. 4-aminobutyrate transaminase, EC 2.6.1.19
   4-Aminobutanoate + 2-Oxoglutarate => L-Glutamate + Succinic semialdehyde  (cytosol)
   Genes: WP_025272511.1 or WP_084472074.1

23. Succinate-semialdehyde dehydrogenase (NAD), EC 1.2.1.24
   H2O + NAD+ + Succinic semialdehyde => 2 H+ + NADH + Succinate  (cytosol)
   Genes: WP_025272512.1 or WP_025274725.1

24. Succinate-semialdehyde dehydrogenase (NADP), EC 1.2.1.79
   H2O + NADP+ + Succinic semialdehyde => 2 H+ + NADPH + Succinate  (cytosol)
   Genes: WP_025272512.1 or WP_025274020.1